Reactions with no subsystem in Saccharomyces cerevisiae S288C (part 1 of 33)
Subsystem of ecMitoYeast (mitoYeast-GEM), a genome-scale metabolic model of Saccharomyces cerevisiae S288C. It holds 4698 reactions and 1182 genes.

reaction | equation | compartment | EC | gene rule | PMID
4-hydroxybenzoate formation | 4-hydroxybenzoyl-CoA + H2O → 4-hydroxybenzoate + coenzyme A + H+ | mitochondrion | - | - | -
4-hydroxybenzoate transport (reversible) | 4-hydroxybenzoate [mitochondrion] + 0.9 PMF [mitochondrial intermembrane space] → 4-hydroxybenzoate [cytoplasm] + 0.9 PMF [mitochondrion] | several | - | - | -
4-hydroxybenzoate transport | 4-hydroxybenzoate [cytoplasm] + 0.9 PMF [mitochondrion] → 4-hydroxybenzoate [mitochondrion] + 0.9 PMF [mitochondrial intermembrane space] | several | - | - | -
ADP/ATP transporter | ADP [cytoplasm] + ATP [mitochondrion] + 0.9 PMF [mitochondrial intermembrane space] → ADP [mitochondrion] + ATP [cytoplasm] + 0.9 PMF [mitochondrion] | several | - | PET9 [YBL030C] or AAC3 [YBR085W] or AAC1 [YMR056C] | -
coenzyme A transport | coenzyme A [cytoplasm] + 3.6 PMF [mitochondrion] → coenzyme A [mitochondrion] + 3.6 PMF [mitochondrial intermembrane space] | several | - | LEU5 [YHR002W] | -
AKG transporter, mitochonrial | 2-oxoglutarate [cytoplasm] + citrate [mitochondrion] + 0.9 PMF [mitochondrial intermembrane space] → 2-oxoglutarate [mitochondrion] + citrate [cytoplasm] + 0.9 PMF [mitochondrion] | several | - | YHM2 [YMR241W] | -
oxoglutarate/malate exchange | (S)-malate [cytoplasm] + 2-oxoglutarate [mitochondrion] → (S)-malate [mitochondrion] + 2-oxoglutarate [cytoplasm] | several | - | ODC2 [YOR222W] or ODC1 [YPL134C] | -
2-oxoadipate and 2-oxoglutarate transport | 2-oxoadipic acid [mitochondrion] + 2-oxoglutarate [cytoplasm] → 2-oxoadipic acid [cytoplasm] + 2-oxoglutarate [mitochondrion] | several | - | ODC2 [YOR222W] or ODC1 [YPL134C] | -
2-oxoadipate and 2-oxoglutarate transport (reversible) | 2-oxoadipic acid [cytoplasm] + 2-oxoglutarate [mitochondrion] → 2-oxoadipic acid [mitochondrion] + 2-oxoglutarate [cytoplasm] | several | - | ODC2 [YOR222W] or ODC1 [YPL134C] | -
2-oxoglutarate transport | 2-oxoglutarate [cytoplasm] → 2-oxoglutarate [nucleus] | several | - | - | -
2-oxoglutarate transport (reversible) | 2-oxoglutarate [nucleus] → 2-oxoglutarate [cytoplasm] | several | - | - | -
AKG transporter, peroxisome | 2-oxoglutarate [cytoplasm] → 2-oxoglutarate [peroxisome] | several | - | - | -
AKG transporter, peroxisome (reversible) | 2-oxoglutarate [peroxisome] → 2-oxoglutarate [cytoplasm] | several | - | - | -
alpha-ketoglutarate/malate transporter | (S)-malate [extracellular] + 2-oxoglutarate [cytoplasm] → (S)-malate [cytoplasm] + 2-oxoglutarate [extracellular] | several | - | - | -
citrate/malate transport | (S)-malate [cytoplasm] + citrate [mitochondrion] → (S)-malate [mitochondrion] + citrate [cytoplasm] | several | - | CTP1 [YBR291C] | -
citrate/isocitrate transport | citrate [cytoplasm] + isocitrate [mitochondrion] + H+ [mitochondrial intermembrane space] + PMF [mitochondrial intermembrane space] → citrate [mitochondrion] + H+ [mitochondrion] + isocitrate [cytoplasm] + PMF [mitochondrion] | several | - | CTP1 [YBR291C] | -
citrate/phosphoenolpyruvate transport | citrate [mitochondrion] + phosphoenolpyruvate [cytoplasm] → citrate [cytoplasm] + phosphoenolpyruvate [mitochondrion] | several | - | CTP1 [YBR291C] | -
citrate/isocitrate antiport | citrate [cytoplasm] + isocitrate [peroxisome] → citrate [peroxisome] + isocitrate [cytoplasm] | several | - | - | -
citrate/malate antiport | (S)-malate [cytoplasm] + citrate [peroxisome] → (S)-malate [peroxisome] + citrate [cytoplasm] | several | - | - | -
malate/oxaloacetate shuttle | (S)-malate [peroxisome] + oxaloacetate [cytoplasm] → (S)-malate [cytoplasm] + oxaloacetate [peroxisome] | several | - | - | -
malate transport | (S)-malate [cytoplasm] + phosphate [mitochondrion] → (S)-malate [mitochondrion] + phosphate [cytoplasm] | several | - | DIC1 [YLR348C] | -
alpha-ketoglutarate/malate transporter (reversible) | (S)-malate [cytoplasm] + 2-oxoglutarate [extracellular] → (S)-malate [extracellular] + 2-oxoglutarate [cytoplasm] | several | - | - | -
L-malate transport | (S)-malate [extracellular] → (S)-malate [cytoplasm] | several | - | - | -
L-malate transport (reversible) | (S)-malate [cytoplasm] → (S)-malate [extracellular] | several | - | - | -
malate/oxaloacetate shuttle (reversible) | (S)-malate [cytoplasm] + oxaloacetate [peroxisome] → (S)-malate [peroxisome] + oxaloacetate [cytoplasm] | several | - | - | -
citrate/malate antiport (reversible) | (S)-malate [peroxisome] + citrate [cytoplasm] → (S)-malate [cytoplasm] + citrate [peroxisome] | several | - | - | -
citrate/isocitrate antiport (reversible) | citrate [peroxisome] + isocitrate [cytoplasm] → citrate [cytoplasm] + isocitrate [peroxisome] | several | - | - | -
citrate transport (reversible) | citrate [cytoplasm] → citrate [extracellular] | several | - | - | -
citrate transport | citrate [extracellular] → citrate [cytoplasm] | several | - | - | -
oxaloacetate transport | oxaloacetate [cytoplasm] + H+ [mitochondrial intermembrane space] + 0.1 PMF [mitochondrial intermembrane space] → H+ [mitochondrion] + oxaloacetate [mitochondrion] + 0.1 PMF [mitochondrion] | several | - | OAC1 [YKL120W] | -
FAD transport | FAD [cytoplasm] + 2.7 PMF [mitochondrion] → FAD [mitochondrion] + 2.7 PMF [mitochondrial intermembrane space] | several | - | FLX1 [YIL134W] | -
aspartate-glutamate transporter | L-aspartate [mitochondrion] + L-glutamate [cytoplasm] + H+ [mitochondrial intermembrane space] + PMF [mitochondrial intermembrane space] → H+ [mitochondrion] + L-aspartate [cytoplasm] + L-glutamate [mitochondrion] + PMF [mitochondrion] | several | - | AGC1 [YPR021C] | -
aspartate-glutamate transporter | L-aspartate [cytoplasm] + L-glutamate [peroxisome] → L-aspartate [peroxisome] + L-glutamate [cytoplasm] | several | - | - | -
aspartate-glutamate transporter (reversible) | L-aspartate [peroxisome] + L-glutamate [cytoplasm] → L-aspartate [cytoplasm] + L-glutamate [peroxisome] | several | - | - | -
L-aspartate transport (reversible) | H+ [cytoplasm] + L-aspartate [cytoplasm] → H+ [extracellular] + L-aspartate [extracellular] | several | - | AGP3 [YFL055W] or GAP1 [YKR039W] or DIP5 [YPL265W] | -
L-aspartate transport | H+ [extracellular] + L-aspartate [extracellular] → H+ [cytoplasm] + L-aspartate [cytoplasm] | several | - | AGP3 [YFL055W] or GAP1 [YKR039W] or DIP5 [YPL265W] | -
L-glutamate transport | L-glutamate [cytoplasm] + H+ [mitochondrial intermembrane space] + 0.1 PMF [mitochondrial intermembrane space] → H+ [mitochondrion] + L-glutamate [mitochondrion] + 0.1 PMF [mitochondrion] | several | - | AGC1 [YPR021C] or YMC2 [YBR104W] | -
dihydrofolate synthase (arm) | 7,8-dihydropteroate + ATP + L-glutamate → pmet_r_4634 | mitochondrion | - | MET7 [YOR241W] or FOL3 [YMR113W] | -
dihydrofolate synthase (No1) | 0.00013889 holo_prot_Q08645 + pmet_r_4634 → ADP + dihydrofolic acid + phosphate | mitochondrion | - | MET7 [YOR241W] | -
dihydrofolate transport (reversible) | dihydrofolic acid [mitochondrion] + 1.8 PMF [mitochondrial intermembrane space] → dihydrofolic acid [cytoplasm] + 1.8 PMF [mitochondrion] | several | - | - | -
dihydrofolate transport | dihydrofolic acid [cytoplasm] + 1.8 PMF [mitochondrion] → dihydrofolic acid [mitochondrion] + 1.8 PMF [mitochondrial intermembrane space] | several | - | - | -
dihydrofolate:NADP+ oxidoreductase (No1) | dihydrofolic acid + NADP(+) + 2.4155e-05 holo_prot_P07807 → H+ + NADPH + folate | mitochondrion | - | DFR1 [YOR236W] | -
folate transport, mitochondrial (reversible) | folate [mitochondrion] + 1.8 PMF [mitochondrial intermembrane space] → folate [cytoplasm] + 1.8 PMF [mitochondrion] | several | - | - | -
folate transport, mitochondrial | folate [cytoplasm] + 1.8 PMF [mitochondrion] → folate [mitochondrion] + 1.8 PMF [mitochondrial intermembrane space] | several | - | - | -
dihydrofolate:NADP+ oxidoreductase (reversible) (No1) | H+ + NADPH + folate + 4.5612e-06 holo_prot_P07807 → dihydrofolic acid + NADP(+) | mitochondrion | - | DFR1 [YOR236W] | -
Fe(II):NADP+ oxidoreductase (reversible) (No1) | H+ + 2 iron(2+) + NADP(+) + 0.00013889 holo_prot_Q08908 → NADPH + 2 iron(3+) | mitochondrion | - | FRE5 [YOR384W] | -
Fe(II):NADP+ oxidoreductase (No1) | NADPH + 2 iron(3+) + 0.00013889 holo_prot_Q08908 → H+ + 2 iron(2+) + NADP(+) | mitochondrion | - | FRE5 [YOR384W] | -
Fe(II):oxygen oxidoreductase; Fe2+:oxygen oxidoreductase (No1) | 4 H+ + 4 iron(2+) + oxygen + 0.00012626 holo_prot_Q07540 → 2 H2O + 4 iron(3+) | mitochondrion | - | YFH1 [YDL120W] | -
Fe(II):oxygen oxidoreductase; Fe2+:oxygen oxidoreductase (reversible) (No1) | 2 H2O + 4 iron(3+) + 0.00012626 holo_prot_Q07540 → 4 H+ + 4 iron(2+) + oxygen | mitochondrion | - | YFH1 [YDL120W] | - Closed in the default model.
[2Fe-2S] iron-sulfur cluster synthesis (arm) | 2 iron(2+) + 2 (sulfur carrier)-SH + 2 reduced ferredoxin + ISU scaffold protein → pmet_r_4637 | mitochondrion | - | (ISU1 [YPL135W] and NFS1 [YCL017C] and ISD11 [YER048W-A] and ACP1 [YKL192C] and YFH1 [YDL120W]) or (ISU2 [YOR226C] and NFS1 [YCL017C] and ISD11 [YER048W-A] and ACP1 [YKL192C] and YFH1 [YDL120W]) | -
[2Fe-2S] iron-sulfur cluster synthesis (No1) | 0.00740741 holo_prot_Q12184 + 0.0133333 holo_prot_Q03020 + 0.0133333 holo_prot_Q07540 + pmet_r_4637 → 4 H+ + 2 (sulfur carrier)-H + 2 oxidized ferredoxin + ISU scaffold protein-[2Fe-2S] | mitochondrion | - | ISU1 [YPL135W] and NFS1 [YCL017C] and ISD11 [YER048W-A] and ACP1 [YKL192C] and YFH1 [YDL120W] | -
L-cysteine:sulfur-acceptor sulfurtransferase (No1) | (sulfur carrier)-H + L-cysteine + 0.00694444 holo_prot_P25374 + 0.00694444 holo_prot_P32463 + 0.00694444 holo_prot_Q6Q560 → L-alanine + (sulfur carrier)-SH | mitochondrion | - | NFS1 [YCL017C] and ISD11 [YER048W-A] and ACP1 [YKL192C] | -
L-alanine transport | L-alanine [mitochondrion] → L-alanine [cytoplasm] | several | - | - | -
8-amino-7-oxononanoate synthase | L-alanine + pimeloyl-CoA → 8-amino-7-oxononanoate + carbon dioxide + coenzyme A + 4 H+ | cytoplasm | - | - | -
8-Amino-7-oxononanoate transport (reversible) | 8-amino-7-oxononanoate [cytoplasm] + H+ [cytoplasm] → 8-amino-7-oxononanoate [extracellular] + H+ [extracellular] | several | - | BIO5 [YNR056C] | -
8-Amino-7-oxononanoate transport | 8-amino-7-oxononanoate [extracellular] + H+ [extracellular] → 8-amino-7-oxononanoate [cytoplasm] + H+ [cytoplasm] | several | - | BIO5 [YNR056C] | -
L-alanine transport in via proton symport | H+ [cytoplasm] + L-alanine [cytoplasm] → H+ [vacuole] + L-alanine [vacuole] | several | - | - | -
L-alanine transport in via proton symport (reversible) | H+ [vacuole] + L-alanine [vacuole] → H+ [cytoplasm] + L-alanine [cytoplasm] | several | - | - | -
L-alanine transport (reversible) | H+ [cytoplasm] + L-alanine [cytoplasm] → H+ [extracellular] + L-alanine [extracellular] | several | - | BAP2 [YBR068C] or AGP1 [YCL025C] or BAP3 [YDR046C] or GAP1 [YKR039W] or TAT2 [YOL020W] or PUT4 [YOR348C] or DIP5 [YPL265W] | -
L-alanine transport | H+ [extracellular] + L-alanine [extracellular] → H+ [cytoplasm] + L-alanine [cytoplasm] | several | - | BAP2 [YBR068C] or AGP1 [YCL025C] or BAP3 [YDR046C] or GAP1 [YKR039W] or TAT2 [YOL020W] or PUT4 [YOR348C] or DIP5 [YPL265W] | -
L-alanine transport (reversible) | L-alanine [cytoplasm] → L-alanine [mitochondrion] | several | - | - | -
alanyl-tRNA synthetase (No1) | ATP + L-alanine + tRNA(Ala) + 2.3148e-06 holo_prot_P40825 → AMP + diphosphate + Ala-tRNA(Ala) | mitochondrion | - | ALA1 [YOR335C] | -
protein pseudoreaction | 0.570043 Ala-tRNA(Ala) [cytoplasm] + 0.199704 Arg-tRNA(Arg) [cytoplasm] + 0.00093917 Arg-tRNA(Arg) [mitochondrion] + 0.122539 Asn-tRNA(Asn) [cytoplasm] + 0.00443971 Asn-tRNA(Asn) [mitochondrion] + 0.370273 Asp-tRNA(Asp) [cytoplasm] + 0.00117396 Asp-tRNA(Asp) [mitochondrion] + 0.00794167 Cys-tRNA(Cys) [cytoplasm] + 0.130723 Gln-tRNA(Gln) [cytoplasm] + 0.375876 Glu-tRNA(Glu) [cytoplasm] + 0.000875136 Glu-tRNA(Glu) [mitochondrion] + 0.359658 Gly-tRNA(Gly) [cytoplasm] + 0.0815416 His-tRNA(His) [cytoplasm] + 0.001238 His-tRNA(His) [mitochondrion] + 0.235859 Ile-tRNA(Ile) [cytoplasm] + 0.00473854 Ile-tRNA(Ile) [mitochondrion] + 0.363947 Leu-tRNA(Leu) [cytoplasm] + 0.00612595 Leu-tRNA(Leu) [mitochondrion] + 0.35578 Lys-tRNA(Lys) [cytoplasm] + 0.00155817 Lys-tRNA(Lys) [mitochondrion] + 0.0609541 Met-tRNA(Met) [cytoplasm] + 0.00234793 Met-tRNA(Met) [mitochondrion] + 0.164023 Phe-tRNA(Phe) [cytoplasm] + 0.00315903 Phe-tRNA(Phe) [mitochondrion] + 0.203802 Pro-tRNA(Pro) [cytoplasm] + 0.228452 Ser-tRNA(Ser) [cytoplasm] + 0.236434 Thr-tRNA(Thr) [cytoplasm] + 0.00254003 Thr-tRNA(Thr) [mitochondrion] + 0.0346267 Trp-tRNA(Trp) [cytoplasm] + 0.000832446 Trp-tRNA(Trp) [mitochondrion] + 0.124856 Tyr-tRNA(Tyr) [cytoplasm] + 0.00249734 Tyr-tRNA(Tyr) [mitochondrion] + 0.327274 Val-tRNA(Val) [cytoplasm] + 0.00309499 Val-tRNA(Val) [mitochondrion] + 0.00093917 Gln-tRNA(Gln) [mitochondrion] + 0.00183565 Pro-tRNA(Pro) [mitochondrion] + 0.00279617 Ala-tRNA(Ala) [mitochondrion] + 0.00292423 Gly-tRNA(Gly) [mitochondrion] + 0.000298827 Cys-tRNA(Cys) [mitochondrion] + 0.00303096 Ser-tRNA(Ser) [mitochondrion] + prosthetic groups [cytoplasm] → 0.570043 tRNA(Ala) [cytoplasm] + 0.199704 tRNA(Arg) [cytoplasm] + 0.00093917 tRNA(Arg) [mitochondrion] + 0.122539 tRNA(Asn) [cytoplasm] + 0.00443971 tRNA(Asn) [mitochondrion] + 0.370273 tRNA(Asp) [cytoplasm] + 0.00117396 tRNA(Asp) [mitochondrion] + 0.00794167 tRNA(Cys) [cytoplasm] + 0.130723 tRNA(Gln) [cytoplasm] + 0.375876 tRNA(Glu) [cytoplasm] + 0.000875136 tRNA(Glu) [mitochondrion] + 0.359658 tRNA(Gly) [cytoplasm] + 0.0815416 tRNA(His) [cytoplasm] + 0.001238 tRNA(His) [mitochondrion] + 0.235859 tRNA(Ile) [cytoplasm] + 0.00473854 tRNA(Ile) [mitochondrion] + 0.363947 tRNA(Leu) [cytoplasm] + 0.00612595 tRNA(Leu) [mitochondrion] + 0.35578 tRNA(Lys) [cytoplasm] + 0.00155817 tRNA(Lys) [mitochondrion] + 0.0609541 tRNA(Met) [cytoplasm] + 0.00234793 tRNA(Met) [mitochondrion] + 0.164023 tRNA(Phe) [cytoplasm] + 0.00315903 tRNA(Phe) [mitochondrion] + 0.203802 tRNA(Pro) [cytoplasm] + 0.228452 tRNA(Ser) [cytoplasm] + 0.236434 tRNA(Thr) [cytoplasm] + 0.00254003 tRNA(Thr) [mitochondrion] + 0.0346267 tRNA(Trp) [cytoplasm] + 0.000832446 tRNA(Trp) [mitochondrion] + 0.124856 tRNA(Tyr) [cytoplasm] + 0.00249734 tRNA(Tyr) [mitochondrion] + 0.327274 tRNA(Val) [cytoplasm] + 0.00309499 tRNA(Val) [mitochondrion] + protein [cytoplasm] + 0.00183565 tRNA(Pro) [mitochondrion] + 0.00279617 tRNA(Ala) [mitochondrion] + 0.00292423 tRNA(Gly) [mitochondrion] + 0.000298827 tRNA(Cys) [mitochondrion] + 0.00303096 tRNA(Ser) [mitochondrion] + 0.00093917 tRNA(Gln) [mitochondrion] | several | - | - | -
D-aminoacyl-tRNA deacylase (DTD) (EC 3.1.1.96) (D-tyrosyl-tRNA(Tyr) deacylase) (Gly-tRNA(Ala) deacylase) (EC 3.1.1.-) (reversible) (No1) | L-glycine + tRNA(Ala) + 2.8374e-07 holo_prot_Q07648 → H2O + Glycyl-tRNA(Ala) | cytoplasm | - | DTD1 [YDL219W] | -
D-aminoacyl-tRNA deacylase (DTD) (EC 3.1.1.96) (D-tyrosyl-tRNA(Tyr) deacylase) (Gly-tRNA(Ala) deacylase) (EC 3.1.1.-) (No1) | H2O + Glycyl-tRNA(Ala) + 2.8374e-07 holo_prot_Q07648 → L-glycine + tRNA(Ala) | cytoplasm | - | DTD1 [YDL219W] | -
glycine transport | L-glycine [cytoplasm] → L-glycine [mitochondrion] | several | - | YMC1 [YPR058W] | -
glycine transport (reversible) | L-glycine [mitochondrion] → L-glycine [cytoplasm] | several | - | YMC1 [YPR058W] | -
thiazole phosphate synthesis (ribose 5-phosphate) | H+ + L-cysteine + L-glycine + O-acetyl-L-homoserine + ribose-5-phosphate → 4-methyl-5-(2-phosphonooxyethyl)thiazole + acetate + ammonium + carbon dioxide + gamma-aminobutyrate + 3 H2O + pyruvate | cytoplasm | - | - | -
acetate transport | acetate [cytoplasm] → acetate [extracellular] | several | - | ADY2 [YCR010C] | -
acetate transport (reversible) | acetate [extracellular] → acetate [cytoplasm] | several | - | ADY2 [YCR010C] | -
acetate transport | acetate [cytoplasm] → acetate [nucleus] | several | - | - | -
acetate transport (reversible) | acetate [nucleus] → acetate [cytoplasm] | several | - | - | -
Carboxylic ester hydrolases | acetate + H+ + Hydroquinone → H2O + 4-hydroxyphenyl acetate | cytoplasm | 3.1.1.-, 3.1.1.2 | - | -
acetate transport | acetate [cytoplasm] → acetate [endoplasmic reticulum] | several | - | - | -
acetate transport (reversible) | acetate [endoplasmic reticulum] → acetate [cytoplasm] | several | - | - | -
N-Acyl-Aliphatic-L-Amino Acid Amidohydrolase (reversible) | acetate + L-methionine → H2O + N(alpha)-acetyl-L-methionine | cytoplasm | 3.5.1.14 | - | -
N-Acyl-Aliphatic-L-Amino Acid Amidohydrolase | H2O + N(alpha)-acetyl-L-methionine → acetate + L-methionine | cytoplasm | 3.5.1.14 | - | -
L-methionine transport, vacuoluar | L-methionine [cytoplasm] → L-methionine [vacuole] | several | - | - | -
L-methionine transport, vacuoluar (reversible) | L-methionine [vacuole] → L-methionine [cytoplasm] | several | - | - | -
L-methionine transport (reversible) | H+ [cytoplasm] + L-methionine [cytoplasm] → H+ [extracellular] + L-methionine [extracellular] | several | - | BAP2 [YBR068C] or AGP1 [YCL025C] or BAP3 [YDR046C] or GNP1 [YDR508C] or MUP1 [YGR055W] or MUP3 [YHL036W] or GAP1 [YKR039W] | -
L-methionine transport | H+ [extracellular] + L-methionine [extracellular] → H+ [cytoplasm] + L-methionine [cytoplasm] | several | - | BAP2 [YBR068C] or AGP1 [YCL025C] or BAP3 [YDR046C] or GNP1 [YDR508C] or MUP1 [YGR055W] or MUP3 [YHL036W] or GAP1 [YKR039W] | -
methionine transport (reversible) | L-methionine [cytoplasm] → L-methionine [mitochondrion] | several | - | GNP1 [YDR508C] | -
methionine transport | L-methionine [mitochondrion] → L-methionine [cytoplasm] | several | - | GNP1 [YDR508C] | -
L-methionine:thioredoxin-disulfide S-oxidoreductase (No1) | H2O + L-methionine + TRX1 disulphide + 1.5504e-05 holo_prot_P40029 → TRX1 + L-methionine (S)-S-oxide | cytoplasm | - | MXR1 [YER042W] | -
ribonucleoside-triphosphate reductase (ATP) | ATP + TRX1 → dATP + H2O + TRX1 disulphide | cytoplasm | - | TRX2 [YGR209C] | -
dATP deamination | dATP + H+ + H2O → ammonium + dITP | cytoplasm | - | - | -
Inosine triphosphate pyrophosphatase (ITPase) (Inosine triphosphatase) (EC 3.6.1.9) (Hydroxylaminopurine sensitivity protein 1) (Non-canonical purine NTP pyrophosphatase) (Non-standard purine NTP pyrophosphatase) (Nucleoside-triphosphate diphosphatase) (Nucleoside-triphosphate pyrophosphatase) (NTPase) (No1) | dATP + H2O + 6.1866e-07 holo_prot_P47119 → dAMP + diphosphate + H+ | cytoplasm | - | HAM1 [YJR069C] | -
5'-nucleotidase (dAMP) | dAMP + H2O → 2'-deoxyadenosine + phosphate | cytoplasm | - | - | -
DNA pseudoreaction | 0.0036 dAMP + 0.0024 dCMP + 0.0024 dGMP + 0.0036 dTMP → DNA | cytoplasm | - | - | -
biomass pseudoreaction | 55.3 ATP + 55.3 H2O + lipid + protein + carbohydrate + RNA + DNA + cofactor + ion → 55.3 ADP + biomass + 55.3 H+ + 55.3 phosphate | cytoplasm | - | - | -
deoxyadenylate kinase (No1) | ATP + dAMP + 1.1111e-05 holo_prot_Q12055 → ADP + dADP | cytoplasm | - | FAP7 [YDL166C] | -
dADP transport | dADP [cytoplasm] → dADP [nucleus] | several | - | - | -
dADP transport (reversible) | dADP [nucleus] → dADP [cytoplasm] | several | - | - | -
dADP deamination | dADP + H+ + H2O → ammonium + dIDP | cytoplasm | - | - | -
deoxyadenylate kinase (reversible) (No1) | ADP + dADP + 3.5476e-07 holo_prot_Q12055 → ATP + dAMP | cytoplasm | - | FAP7 [YDL166C] | -
Endopolyphosphatase (EC 3.6.1.10) (Deoxyadenosine triphosphate phosphohydrolase) (dATP phosphohydrolase) (EC 3.6.1.-) (Exopolyphosphatase) (EC 3.6.1.11) (Phosphate metabolism protein 5) (No1) | dATP + H2O + 1.7921e-07 holo_prot_Q04119 → dADP + H+ + phosphate | cytoplasm | - | PPN1 [YDR452W] | -
oxidized thioredoxin transport | TRX1 disulphide [cytoplasm] → TRX1 disulphide [peroxisome] | several | - | - | -
oxidized thioredoxin transport (reversible) | TRX1 disulphide [peroxisome] → TRX1 disulphide [cytoplasm] | several | - | - | -
TRX1 disulphide transport | TRX1 disulphide [cytoplasm] → TRX1 disulphide [nucleus] | several | - | - | -
TRX1 disulphide transport (reversible) | TRX1 disulphide [nucleus] → TRX1 disulphide [cytoplasm] | several | - | - | -
L-methionine:oxidized-thioredoxin S-oxidoreductase (No1) | H2O + L-methionine + TRX1 disulphide + 1.9841e-05 holo_prot_P36088 → TRX1 + L-Methionine S-oxide | cytoplasm | - | YKL069W | -
ribonucleoside-triphosphate reductase (CTP) | CTP + TRX1 → dCTP + H2O + TRX1 disulphide | cytoplasm | - | TRX2 [YGR209C] | -
ribonucleoside-triphosphate reductase (GTP) | GTP + TRX1 → dGTP + H2O + TRX1 disulphide | cytoplasm | - | TRX2 [YGR209C] | -
nucleoside-triphosphatase (dGTP) | dGTP + H2O → dGDP + H+ + phosphate | cytoplasm | - | - | -
dGDP transport | dGDP [cytoplasm] → dGDP [nucleus] | several | - | - | -
dGDP transport (reversible) | dGDP [nucleus] → dGDP [cytoplasm] | several | - | - | -
nucleoside-diphosphatase (dGDP) | dGDP + H2O → dGMP + H+ + phosphate | cytoplasm | - | - | -
5'-nucleotidase (dGMP) | dGMP + H2O → 2'-deoxyguanosine + phosphate | cytoplasm | - | - | -
2'-Deoxyguanosine 5'-triphosphate diphosphohydrolase (No1) | dGTP + H2O + 6.1866e-07 holo_prot_P47119 → dGMP + diphosphate + H+ | cytoplasm | - | HAM1 [YJR069C] | -
ribonucleoside-triphosphate reductase (UTP) | UTP + TRX1 → dUTP + H2O + TRX1 disulphide | cytoplasm | - | TRX2 [YGR209C] | -
reduced thioredoxin transport | TRX1 [cytoplasm] → TRX1 [peroxisome] | several | - | - | -
reduced thioredoxin transport (reversible) | TRX1 [peroxisome] → TRX1 [cytoplasm] | several | - | - | -
hydrogen peroxide reductase (thioredoxin) (arm) | hydrogen peroxide + TRX1 → pmet_r_0550 | cytoplasm | - | (TSA2 [YDR453C] and TRX2 [YGR209C]) or (TSA2 [YDR453C] and TRX1 [YLR043C]) | -
hydrogen peroxide reductase (thioredoxin) (No1) | 2.9026e-07 holo_prot_P22803 + 2.9026e-07 holo_prot_Q04120 + pmet_r_0550 → 2 H2O + TRX1 disulphide | cytoplasm | - | TSA2 [YDR453C] and TRX2 [YGR209C] | -
hydrogen peroxide reductase (thioredoxin) (No2) | 2.9026e-07 holo_prot_P22217 + 2.9026e-07 holo_prot_Q04120 + pmet_r_0550 → 2 H2O + TRX1 disulphide | cytoplasm | - | TSA2 [YDR453C] and TRX1 [YLR043C] | -
L-methionine:thioredoxin-disulfide S-oxidoreductase (reversible) (No1) | TRX1 + L-methionine (S)-S-oxide + 1.5504e-05 holo_prot_P40029 → H2O + L-methionine + TRX1 disulphide | cytoplasm | - | MXR1 [YER042W] | -
L-methionine:oxidized-thioredoxin S-oxidoreductase (reversible) (No1) | TRX1 + L-Methionine S-oxide + 1.9841e-05 holo_prot_P36088 → H2O + L-methionine + TRX1 disulphide | cytoplasm | - | YKL069W | -
L-methionine S-oxide transport via diffusion (extracellular) (reversible) | L-Methionine S-oxide [cytoplasm] → L-Methionine S-oxide [extracellular] | several | - | - | -
L-methionine S-oxide transport via diffusion (extracellular) | L-Methionine S-oxide [extracellular] → L-Methionine S-oxide [cytoplasm] | several | - | - | -
Methionine aminopeptidase 2 (MAP 2) (MetAP 2) (EC 3.4.11.18) (Peptidase M) (reversible) (arm) | L-methionine + L-alanine → pmet_r_4156_REV | vacuole | - | MAP2 [YBL091C] or MAP1 [YLR244C] | -
Methionine aminopeptidase 2 (MAP 2) (MetAP 2) (EC 3.4.11.18) (Peptidase M) (reversible) (No1) | 1.177e-05 holo_prot_P38174 [cytoplasm] + pmet_r_4156_REV [vacuole] → H2O [vacuole] + Met-Ala [vacuole] | several | - | MAP2 [YBL091C] | -
Met-Ala transport via proton symport (cytosol to vacuole) (reversible) | H+ [vacuole] + Met-Ala [vacuole] → H+ [cytoplasm] + Met-Ala [cytoplasm] | several | - | - | -
Met-Ala transport via proton symport (cytosol to vacuole) | H+ [cytoplasm] + Met-Ala [cytoplasm] → H+ [vacuole] + Met-Ala [vacuole] | several | - | - | -
Methionine aminopeptidase 2 (MAP 2) (MetAP 2) (EC 3.4.11.18) (Peptidase M) (arm) | H2O + Met-Ala → pmet_r_4156 | vacuole | - | MAP2 [YBL091C] or MAP1 [YLR244C] | -
Methionine aminopeptidase 2 (MAP 2) (MetAP 2) (EC 3.4.11.18) (Peptidase M) (No1) | 1.177e-05 holo_prot_P38174 [cytoplasm] + pmet_r_4156 [vacuole] → L-methionine [vacuole] + L-alanine [vacuole] | several | - | MAP2 [YBL091C] | -
Vacuolar aminopeptidase 1 (EC 3.4.11.22) (Aminopeptidase yscI) (Leucine aminopeptidase IV) (LAPIV) (Lysosomal aminopeptidase III) (Polypeptidase) (Vacuolar aminopeptidase I) (reversible) (No1) | L-alanine [vacuole] + L-glycine [vacuole] + 8.3417e-09 holo_prot_P14904 [cytoplasm] → H2O [vacuole] + Ala-Gly [vacuole] | several | - | APE1 [YKL103C] | -
L-alanylglycine transport via proton antiport (reversible) | H+ [vacuole] + Ala-Gly [vacuole] → H+ [cytoplasm] + Ala-Gly [cytoplasm] | several | - | - | -
L-alanylglycine transport via proton antiport | H+ [cytoplasm] + Ala-Gly [cytoplasm] → H+ [vacuole] + Ala-Gly [vacuole] | several | - | - | -
Vacuolar aminopeptidase 1 (EC 3.4.11.22) (Aminopeptidase yscI) (Leucine aminopeptidase IV) (LAPIV) (Lysosomal aminopeptidase III) (Polypeptidase) (Vacuolar aminopeptidase I) (No1) | H2O [vacuole] + Ala-Gly [vacuole] + 8.3417e-09 holo_prot_P14904 [cytoplasm] → L-alanine [vacuole] + L-glycine [vacuole] | several | - | APE1 [YKL103C] | -
Vacuolar aminopeptidase 1 (EC 3.4.11.22) (Aminopeptidase yscI) (Leucine aminopeptidase IV) (LAPIV) (Lysosomal aminopeptidase III) (Polypeptidase) (Vacuolar aminopeptidase I) (reversible) (No1) | L-leucine [vacuole] + L-alanine [vacuole] + 8.3417e-09 holo_prot_P14904 [cytoplasm] → H2O [vacuole] + Ala-Leu [vacuole] | several | - | APE1 [YKL103C] | -
Ala-Leu transport via proton symport (cytosol to vacuole) (reversible) | H+ [vacuole] + Ala-Leu [vacuole] → H+ [cytoplasm] + Ala-Leu [cytoplasm] | several | - | - | -
Ala-Leu transport via proton symport (cytosol to vacuole) | H+ [cytoplasm] + Ala-Leu [cytoplasm] → H+ [vacuole] + Ala-Leu [vacuole] | several | - | - | -
Vacuolar aminopeptidase 1 (EC 3.4.11.22) (Aminopeptidase yscI) (Leucine aminopeptidase IV) (LAPIV) (Lysosomal aminopeptidase III) (Polypeptidase) (Vacuolar aminopeptidase I) (No1) | H2O [vacuole] + Ala-Leu [vacuole] + 8.3417e-09 holo_prot_P14904 [cytoplasm] → L-leucine [vacuole] + L-alanine [vacuole] | several | - | APE1 [YKL103C] | -
Ala-Leu transport via proton symport (extracellular to cytosol) (reversible) | H+ [cytoplasm] + Ala-Leu [cytoplasm] → H+ [extracellular] + Ala-Leu [extracellular] | several | - | DAL5 [YJR152W] or PTR2 [YKR093W] | -
Ala-Leu transport via proton symport (extracellular to cytosol) | H+ [extracellular] + Ala-Leu [extracellular] → H+ [cytoplasm] + Ala-Leu [cytoplasm] | several | - | DAL5 [YJR152W] or PTR2 [YKR093W] | -
Glycine transport (vacuole) (reversible) | H+ [vacuole] + L-glycine [vacuole] → H+ [cytoplasm] + L-glycine [cytoplasm] | several | - | - | -
thiazole phosphate synthesis (xylulose 5-phosphate) | D-xylulose 5-phosphate + H+ + L-cysteine + L-glycine + O-acetyl-L-homoserine → 4-methyl-5-(2-phosphonooxyethyl)thiazole + acetate + ammonium + carbon dioxide + gamma-aminobutyrate + 3 H2O + pyruvate | cytoplasm | - | - | -
4-aminobutyrate transport | gamma-aminobutyrate [cytoplasm] → gamma-aminobutyrate [mitochondrion] | several | - | - | -
4-aminobutyrate transport (reversible) | gamma-aminobutyrate [mitochondrion] → gamma-aminobutyrate [cytoplasm] | several | - | - | -
4-Aminobutyraldehyde:NAD+ oxidoreductase (reversible) (No1) | gamma-aminobutyrate + 2 H+ + NADPH + 4.1152e-06 holo_prot_Q04458 → 4-aminobutanal + H2O + NADP(+) | cytoplasm | - | HFD1 [YMR110C] | -
4-aminobutanal transport | 4-aminobutanal [cytoplasm] + 0.9 PMF [mitochondrial intermembrane space] → 4-aminobutanal [mitochondrion] + 0.9 PMF [mitochondrion] | several | - | - | -
4-aminobutanal transport (reversible) | 4-aminobutanal [mitochondrion] + 0.9 PMF [mitochondrion] → 4-aminobutanal [cytoplasm] + 0.9 PMF [mitochondrial intermembrane space] | several | - | - | -
4-Aminobutyraldehyde:NAD+ oxidoreductase (No1) | 4-aminobutanal + H2O + NADP(+) + 4.1152e-06 holo_prot_Q04458 → gamma-aminobutyrate + 2 H+ + NADPH | cytoplasm | - | HFD1 [YMR110C] | -
4-aminobutanal:NAD+ 1-oxidoreductase; 4-aminobutyraldehyde:NAD+ oxidoreductase (No1) | 4-aminobutanal + H2O + NAD + 4.1152e-06 holo_prot_Q04458 → gamma-aminobutyrate + 2 H+ + NADH | cytoplasm | - | HFD1 [YMR110C] | -
CTP transport | CMP [mitochondrion] + CTP [cytoplasm] + H+ [mitochondrial intermembrane space] + PMF [mitochondrial intermembrane space] → CMP [cytoplasm] + CTP [mitochondrion] + H+ [mitochondrion] + PMF [mitochondrion] | several | - | RIM2 [YBR192W] | -
CTP transport, mitochondrion-mitochondrial membrane | CTP [mitochondrion] → CTP [mitochondrial membrane] | several | - | RIM2 [YBR192W] | -
CTP transport, mitochondrion-mitochondrial membrane (reversible) | CTP [mitochondrial membrane] → CTP [mitochondrion] | several | - | RIM2 [YBR192W] | -
NAD transport | NAD [cytoplasm] + 0.9 PMF [mitochondrion] → NAD [mitochondrion] + 0.9 PMF [mitochondrial intermembrane space] | several | - | YEA6 [YEL006W] or YIA6 [YIL006W] | -
CTP/CMP antiport | CMP [mitochondrion] + CTP [cytoplasm] + 2 H+ [mitochondrial intermembrane space] + 0.2 PMF [mitochondrial intermembrane space] → CMP [cytoplasm] + CTP [mitochondrion] + 2 H+ [mitochondrion] + 0.2 PMF [mitochondrion] | several | - | RIM2 [YBR192W] | -
3-carboxy-4-methyl-2-oxopentanoate transport | (2S)-2-isopropyl-3-oxosuccinate [cytoplasm] + 1.8 PMF [mitochondrion] → (2S)-2-isopropyl-3-oxosuccinate [mitochondrion] + 1.8 PMF [mitochondrial intermembrane space] | several | - | - | -
3-carboxy-4-methyl-2-oxopentanoate transport (reversible) | (2S)-2-isopropyl-3-oxosuccinate [mitochondrion] + 1.8 PMF [mitochondrial intermembrane space] → (2S)-2-isopropyl-3-oxosuccinate [cytoplasm] + 1.8 PMF [mitochondrion] | several | - | - | -
4-aminobenzoate transport | 4-aminobenzoate [cytoplasm] + 0.9 PMF [mitochondrion] → 4-aminobenzoate [mitochondrion] + 0.9 PMF [mitochondrial intermembrane space] | several | - | - | -
4-aminobenzoate transport (reversible) | 4-aminobenzoate [mitochondrion] + 0.9 PMF [mitochondrial intermembrane space] → 4-aminobenzoate [cytoplasm] + 0.9 PMF [mitochondrion] | several | - | - | -
4-aminobenzoate transport | 4-aminobenzoate [cytoplasm] → 4-aminobenzoate [extracellular] | several | - | - | -
4-aminobenzoate transport (reversible) | 4-aminobenzoate [extracellular] → 4-aminobenzoate [cytoplasm] | several | - | - | -
4-hydroxy-2-oxoglutarate transport | 4-hydroxy-2-oxoglutarate [cytoplasm] + 1.8 PMF [mitochondrion] → 4-hydroxy-2-oxoglutarate [mitochondrion] + 1.8 PMF [mitochondrial intermembrane space] | several | - | - | -
4-hydroxy-2-oxoglutarate transport (reversible) | 4-hydroxy-2-oxoglutarate [mitochondrion] + 1.8 PMF [mitochondrial intermembrane space] → 4-hydroxy-2-oxoglutarate [cytoplasm] + 1.8 PMF [mitochondrion] | several | - | - | -
4-hydroxy-2-oxoglutarate transport | 4-hydroxy-2-oxoglutarate [cytoplasm] → 4-hydroxy-2-oxoglutarate [peroxisome] | several | - | - | -
4-hydroxy-2-oxoglutarate transport (reversible) | 4-hydroxy-2-oxoglutarate [peroxisome] → 4-hydroxy-2-oxoglutarate [cytoplasm] | several | - | - | -
dihydropteroate transport | 7,8-dihydropteroate [cytoplasm] + 0.9 PMF [mitochondrion] → 7,8-dihydropteroate [mitochondrion] + 0.9 PMF [mitochondrial intermembrane space] | several | - | - | -
dihydropteroate transport (reversible) | 7,8-dihydropteroate [mitochondrion] + 0.9 PMF [mitochondrial intermembrane space] → 7,8-dihydropteroate [cytoplasm] + 0.9 PMF [mitochondrion] | several | - | - | -
farnesyl diphosphate transport | farnesyl diphosphate [cytoplasm] + 2.7 PMF [mitochondrion] → farnesyl diphosphate [mitochondrion] + 2.7 PMF [mitochondrial intermembrane space] | several | - | - | -
farnesyl diphosphate transport (reversible) | farnesyl diphosphate [mitochondrion] + 2.7 PMF [mitochondrial intermembrane space] → farnesyl diphosphate [cytoplasm] + 2.7 PMF [mitochondrion] | several | - | - | -
farnesyl diphosphate transport | farnesyl diphosphate [cytoplasm] → farnesyl diphosphate [lipid particle] | several | - | - | -
farnesyl diphosphate transport (reversible) | farnesyl diphosphate [lipid particle] → farnesyl diphosphate [cytoplasm] | several | - | - | -
glycerol-3-phosphate shuttle | glycerol 3-phosphate [mitochondrial intermembrane space] + 1.8 PMF [mitochondrion] → glycerol 3-phosphate [mitochondrion] + 1.8 PMF [mitochondrial intermembrane space] | several | - | - | -
glycerol 3-phosphate transport, mitochondrion-mitochondrial membrane | glycerol 3-phosphate [mitochondrion] → glycerol 3-phosphate [mitochondrial membrane] | several | - | - | -
glycerol 3-phosphate transport, mitochondrion-mitochondrial membrane (reversible) | glycerol 3-phosphate [mitochondrial membrane] → glycerol 3-phosphate [mitochondrion] | several | - | - | -
glycerol-3-phosphate shuttle (reversible) | glycerol 3-phosphate [mitochondrion] + 1.8 PMF [mitochondrial intermembrane space] → glycerol 3-phosphate [mitochondrial intermembrane space] + 1.8 PMF [mitochondrion] | several | - | - | -
glycerol 3-phosphate passive transport (reversible) | glycerol 3-phosphate [mitochondrial intermembrane space] → glycerol 3-phosphate [cytoplasm] | several | - | - | -
glycerol 3-phosphate transport, cytoplasm-ER membrane | glycerol 3-phosphate [cytoplasm] → glycerol 3-phosphate [endoplasmic reticulum membrane] | several | - | - | -
glycerol 3-phosphate transport, cytoplasm-ER membrane (reversible) | glycerol 3-phosphate [endoplasmic reticulum membrane] → glycerol 3-phosphate [cytoplasm] | several | - | - | -
glycerol 3-phosphate transport, cytoplasm-lipid particle | glycerol 3-phosphate [cytoplasm] → glycerol 3-phosphate [lipid particle] | several | - | - | -
glycerol 3-phosphate transport, cytoplasm-lipid particle (reversible) | glycerol 3-phosphate [lipid particle] → glycerol 3-phosphate [cytoplasm] | several | - | - | -
glycerol 3-phosphate passive transport | glycerol 3-phosphate [cytoplasm] → glycerol 3-phosphate [mitochondrial intermembrane space] | several | - | - | -
glycerol-3-phosphate dehydrogenase (fad) (No1) | ubiquinone-6 [mitochondrial membrane] + glycerol 3-phosphate [mitochondrial intermembrane space] + 8.3417e-06 holo_prot_P32191 [mitochondrial membrane] → ubiquinol-6 [mitochondrial membrane] + dihydroxyacetone phosphate [mitochondrial intermembrane space] | several | - | GUT2 [YIL155C] | -
dihydroxyacetone phosphate transport (reversible) | dihydroxyacetone phosphate [mitochondrial intermembrane space] + 1.8 PMF [mitochondrion] → dihydroxyacetone phosphate [mitochondrion] + 1.8 PMF [mitochondrial intermembrane space] | several | - | ORT1 [YOR130C] | -
dihydroxyacetone phosphate transport | dihydroxyacetone phosphate [mitochondrion] + 1.8 PMF [mitochondrial intermembrane space] → dihydroxyacetone phosphate [mitochondrial intermembrane space] + 1.8 PMF [mitochondrion] | several | - | ORT1 [YOR130C] | -
dihydroxyacetone phosphate passive transport (reversible) | dihydroxyacetone phosphate [mitochondrial intermembrane space] → dihydroxyacetone phosphate [cytoplasm] | several | - | - | -
methylglyoxal synthase | dihydroxyacetone phosphate → methylglyoxal + phosphate | cytoplasm | - | - | -
(R)-lactate hydro-lyase (reversible) (arm) | H2O + methylglyoxal → pmet_r_4236_REV | cytoplasm | - | HSP31 [YDR533C] or SNO4 [YMR322C] or HSP33 [YOR391C] or HSP32 [YPL280W] | -
(R)-lactate hydro-lyase (reversible) (No1) | 0.00022222 holo_prot_Q04432 + pmet_r_4236_REV → (R)-lactate + H+ | cytoplasm | - | HSP31 [YDR533C] | -
(R)-lactate passive transport | (R)-lactate [cytoplasm] → (R)-lactate [mitochondrial intermembrane space] | several | - | - | -
D-lactate transport | H+ [mitochondrial intermembrane space] + (R)-lactate [mitochondrial intermembrane space] + 0.1 PMF [mitochondrial intermembrane space] → (R)-lactate [mitochondrion] + H+ [mitochondrion] + 0.1 PMF [mitochondrion] | several | - | JEN1 [YKL217W] | -
D-lactate/pyruvate antiport (reversible) | (R)-lactate [mitochondrion] + pyruvate [mitochondrial intermembrane space] → pyruvate [mitochondrion] + (R)-lactate [mitochondrial intermembrane space] | several | - | - | -
D-lactate/pyruvate antiport | pyruvate [mitochondrion] + (R)-lactate [mitochondrial intermembrane space] → (R)-lactate [mitochondrion] + pyruvate [mitochondrial intermembrane space] | several | - | - | -
D-lactate dehydrogenase (No1) | (R)-lactate [mitochondrion] + ubiquinone-6 [mitochondrial membrane] + 1.8519e-07 holo_prot_Q08822 [mitochondrial membrane] + 1.8519e-07 holo_prot_P42940 [mitochondrion] + 1.8519e-07 holo_prot_P46681 [mitochondrion] + 1.8519e-07 holo_prot_Q12480 [mitochondrion] → pyruvate [mitochondrion] + ubiquinol-6 [mitochondrial membrane] | several | - | DLD2 [YDL178W] and CIR1 [YGR207C] and CIR2 [YOR356W] and AIM45 [YPR004C] | -
(R)-2-hydroxyglutarate:pyruvate oxidoreductase (No1) | pyruvate + 2-hydroxyglutarate + 1.8519e-07 holo_prot_P46681 → (R)-lactate + 2-oxoglutarate | mitochondrion | - | DLD2 [YDL178W] | -
L-cysteine:2-oxoglutarate aminotransferase (No1) | 2-oxoglutarate + L-cysteine + 8.6266e-07 holo_prot_Q01802 → L-glutamate + mercaptopyruvate | mitochondrion | - | AAT1 [YKL106W] | -
L-cysteine:2-oxoglutarate aminotransferase (reversible) (No1) | L-glutamate + mercaptopyruvate + 4.1459e-07 holo_prot_Q01802 → 2-oxoglutarate + L-cysteine | mitochondrion | - | AAT1 [YKL106W] | -
L-cysteine transport (reversible) | L-cysteine [mitochondrion] → L-cysteine [cytoplasm] | several | - | - | -
L-cysteine transport | L-cysteine [cytoplasm] → L-cysteine [mitochondrion] | several | - | - | -
cysteinyl-tRNA synthetase (No1) | ATP + L-cysteine + tRNA(Cys) + 2.6969e-05 holo_prot_P53852 → AMP + diphosphate + Cys-tRNA(Cys) | mitochondrion | - | CRS1 [YNL247W] | -
L-cystine transport (reversible) | H+ [cytoplasm] + L-cysteine [cytoplasm] → H+ [extracellular] + L-cysteine [extracellular] | several | - | BAP2 [YBR068C] or TAT1 [YBR069C] or AGP1 [YCL025C] or BAP3 [YDR046C] or GNP1 [YDR508C] or GAP1 [YKR039W] or TAT2 [YOL020W] | -
L-cystine transport | H+ [extracellular] + L-cysteine [extracellular] → H+ [cytoplasm] + L-cysteine [cytoplasm] | several | - | BAP2 [YBR068C] or TAT1 [YBR069C] or AGP1 [YCL025C] or BAP3 [YDR046C] or GNP1 [YDR508C] or GAP1 [YKR039W] or TAT2 [YOL020W] | -